Organism: Eucalyptus grandis
Source: MapMan bin assignment (MapMan 3, Phytozome 201)

SMT2 (4):
EUGRSUZ_G03316, LOC104454641, LOC104454642, LOC104455966

CYP51 (1):
LOC104433736

FACKEL (2):
- XM_030639786.1
- LOC104443743 (delta(14)-sterol reductase)

HYD1 (1):
- LOC104422216 (probable 3-beta-hydroxysteroid-Delta(8),Delta(7)-isomerase)

DWF7 (1):
LOC104422113

Other (7):
- XM_030631383.1
- LOC104423240 (squalene monooxygenase SE1)
- EUGRSUZ_F02214
- XM_030641200.1
- LOC104418420 (squalene epoxidase 3)
- LOC104447805 (squalene monooxygenase SE1)
- EUGRSUZ_L03695

MapMan bin: hormone metabolism > brassinosteroid > synthesis-degradation > sterols
Identifier: 17.3.1.2
Parent bin: hormone metabolism > brassinosteroid > synthesis-degradation
Child terms with annotated genes: hormone metabolism > brassinosteroid > synthesis-degradation > sterols > SMT2 (4); hormone metabolism > brassinosteroid > synthesis-degradation > sterols > CYP51 (1); hormone metabolism > brassinosteroid > synthesis-degradation > sterols > FACKEL (2); hormone metabolism > brassinosteroid > synthesis-degradation > sterols > HYD1 (1); hormone metabolism > brassinosteroid > synthesis-degradation > sterols > DWF7 (1); hormone metabolism > brassinosteroid > synthesis-degradation > sterols > other (7)
